# misc > beta 1,3 glucan hydrolases

Organism: Physcomitrium patens
Source: MapMan bin assignment (MapMan 3, cosmoss V1.6)

Genes assigned to this bin (22):
Pp1s110_78V6.1, Pp1s11_175V6.1, Pp1s12_287V6.1, Pp1s132_136V6.1, Pp1s138_47V6.1, Pp1s138_47V6.2, Pp1s145_119V6.1, Pp1s1_72V6.1, Pp1s1_72V6.2, Pp1s218_3V6.1, Pp1s218_3V6.2, Pp1s268_55V6.1, Pp1s268_55V6.2, Pp1s270_88V6.1, Pp1s270_88V6.2, Pp1s270_88V6.3, Pp1s270_88V6.4, Pp1s301_24V6.1, Pp1s312_32V6.1, Pp1s389_50V6.1, Pp1s40_200V6.1, Pp1s85_128V6.1

Further genes annotated to more specific terms (17):
Pp1s6_62V6.1, Pp1s6_62V6.2, Pp1s14_30V6.1, Pp1s51_57V6.2, Pp1s98_31V6.1, Pp1s162_17V6.1, Pp1s26_166V6.1, Pp1s157_11V6.1, Pp1s150_19V6.1, Pp1s51_57V6.1, Pp1s197_52V6.1, Pp1s54_130V6.1, Pp1s162_17V6.2, Pp1s447_13V6.1, Pp1s27_327V6.1, Pp1s284_2V6.1, Pp1s26_167V6.1

Identifier: 26.4
Parent bin: misc
Child terms with annotated genes: misc > beta 1,3 glucan hydrolases > glucan endo-1,3-beta-glucosidase (34)
